Organism: Calamus simplicifolius
Source: MapMan bin assignment (PLAZA 5.0)

Genes assigned to this bin (1):
- CALSI_Maker00026885

MapMan bin: Protein biosynthesis > organelle machinery > mitochondrial ribosome > mitochondrial ribosome-associated proteins > ribosome biogenesis GTPase (SIN2)
Identifier: 17.7.1.3.3
Parent bin: Protein biosynthesis > organelle machinery > mitochondrial ribosome > mitochondrial ribosome-associated proteins
